# RNA processing > pre-mRNA splicing > spliceosome-associated non-snRNP MOS4-associated complex (MAC) > recruitment to spliceosome

Organism: Acer truncatum
Source: MapMan bin assignment (PLAZA 5.0)

RNA processing > pre-mRNA splicing > spliceosome-associated non-snRNP MOS4-associated complex (MAC) > recruitment to spliceosome > arginine methyltransferase (PRMT5/CAU1) (1):
- Atru.chr7.2713

Identifier: 16.2.5.3
Parent bin: RNA processing > pre-mRNA splicing > spliceosome-associated non-snRNP MOS4-associated complex (MAC)
Child terms with annotated genes: RNA processing > pre-mRNA splicing > spliceosome-associated non-snRNP MOS4-associated complex (MAC) > recruitment to spliceosome > arginine methyltransferase (PRMT5/CAU1) (1)
